# Protein biosynthesis > organelle machinery > mitochondrial ribosome > large ribosomal subunit proteome > component mtRPL21

Organism: Erigeron canadensis
Source: MapMan bin assignment (PLAZA 5.0)

Genes assigned to this bin (1):
- ECA234G4695

Identifier: 17.7.1.1.20
Parent bin: Protein biosynthesis > organelle machinery > mitochondrial ribosome > large ribosomal subunit proteome
